Organism: Rothia terrae. Proteins placed by automatic annotation (unreviewed entries).

Member: thymidylate synthase (EC 2.1.1.45). Genes: thyA (IDM49_02955, A0A7H2BF04)
  dUMP + (6R)-5,10-methylene-5,6,7,8-tetrahydrofolate = 7,8-dihydrofolate + dTMP [RHEA:12104]

Pathway: dTTP biosynthesis (pyrimidine metabolism) in Rothia terrae.
